UDP-α-D-xylose biosynthesis

Organism: Vitis vinifera
Source: GrapeCyc enzyme list, placed on PMN pathways by enzyme name (computationally predicted pathway/genome database)

Identifier: PWY-4821
Synonyms: UDP-xylose biosynthesis; UDP-D-xylose biosynthesis
Pathway class: UDP-sugar Biosynthesis
Part of: UDP-sugars interconversion
Sub-pathways: UDP-α-D-glucuronate biosynthesis (from UDP-glucose)
Linked pathways: UDP-α-D-glucose -> UDP-α-D-glucose biosynthesis I
Evidence in the reference record: computational

Summary (from the reference record of this pathway):
General Information: UDP-xylose (UDP-Xyl) is a nucleotide sugar involved in the synthesis of diverse plant cell wall hemicellulose (xyloglucan, xylan) and minor plant metabolites. Moreover, UDP-Xyl is required for the synthesis of glycoproteins, animal proteoglycans and fungal polysaccharides (for review see [PMID 12481102]). This Pathway in Plants: In plants, the biosynthesis of UDP-Xyl occurs both in the cytosol and in membrane-bound compartments. The major biosynthesis route occurs through the conversion of UDP-glucose (UDP-Glc). This conversion involves two enzymatic steps: the oxidation of UDP-Glc to UDP-glucuronate (UDP-GlcA) by a UDP-Glc dehydrogenase and the subsequent decarboxylation to UDP-Xyl by a UDP-GlcA decarboxylase. Regulation of these enzymes is important in understanding the partitioning of carbon into hemicellulose away from starch, sucrose and cellulose, which are irreversible processes. Biochemical evidence suggests that the timing of expression of UDP-Glc dehydrogenase and to some extent that of UDP-GlcA decarboxylase may control the flux of carbon into hemicellulose in vascular differentiating tissues. Key Notes on the Enzymes: In plants, two different types of UDP-Glc dehydrogenases have been identified so far: the first type, exemplified by the UDP-Glc dehydrogenase isolated from soybean nodules [PMID 8938413], has a unique catalytic activity towards UDP-Glc (EC 1.1.1.22); the second type exemplified by the mammalian-like tobacco dehydrogenase [PMID 15821883] has dual dehydrogenase activities towards UDP-Glc (EC 1.1.1.22) and ethanol (EC 1.1.1.1). Similarly, biochemical analysis of UDP-glucuronate decarboxylases suggests that this enzyme may come in different forms [PMID 15821883].

Reaction steps:
[UDP-α-D-glucuronate biosynthesis (from UDP-glucose)]
1. UDP-α-D-glucose + H2O + 2 NAD+ => UDP-α-D-glucuronate + 2 NADH + 3 H+ (EC 1.1.1.22; UGD-RXN)
   enzyme: UDP-glucose 6-dehydrogenase, encoded by Vitvi14g03099, Vitvi01g00061, Vitvi17g00682
2. UDP-α-D-glucuronate + H+ => UDP-α-D-xylose + CO2 (EC 4.1.1.35; UDP-GLUCURONATE-DECARBOXYLASE-RXN)
   enzyme: UDP-xylose synthase, encoded by Vitvi03g01097, Vitvi08g01098, Vitvi13g00936, Vitvi13g01966, Vitvi11g01073, Vitvi05g00009, Vitvi06g00435, Vitvi06g01389, Vitvi06g01468, Vitvi07g00325

Genes (13): Vitvi14g03099, Vitvi01g00061, Vitvi17g00682, Vitvi03g01097, Vitvi08g01098, Vitvi13g00936, Vitvi13g01966, Vitvi11g01073, Vitvi05g00009, Vitvi06g00435, Vitvi06g01389, Vitvi06g01468, Vitvi07g00325
